MapMan bin: RNA biosynthesis > RNA polymerase II-dependent transcription > transcription initiation > TFIIh basal transcription factor complex > core module > component RAD3/XPD
Species: Daucus carota
Database: MapMan bin assignment (PLAZA 5.0)
Identifier: 15.3.3.5.1.1
Parent bin: RNA biosynthesis > RNA polymerase II-dependent transcription > transcription initiation > TFIIh basal transcription factor complex > core module

Genes assigned to this bin (1):
- DCAR_002738
